A KEGG organism pathway
Organism: Thiospirochaeta perfilievii (Prokaryotes > Bacteria > Spirochaetota > Thiospirochaeta)
The steps and any description are KEGG's general ones. This genome's genes are matched to them by orthology.

## Reaction sequence 1
1) alpha-D-Glucose => alpha-D-Glucose 6-phosphate. ATP + alpha-D-Glucose <=> ADP + alpha-D-Glucose 6-phosphate (R01786, EC 2.7.1.2). Catalysed by glucokinase: EW093_10475.
2) alpha-D-Glucose 6-phosphate <=> D-Fructose 6-phosphate (R13199, EC 5.3.1.9). Catalysed by glucose-6-phosphate isomerase: EW093_05960.
3) D-Fructose 6-phosphate => D-Fructose 1,6-bisphosphate. ATP + D-Fructose 6-phosphate <=> ADP + D-Fructose 1,6-bisphosphate (R00756, EC 2.7.1.11). Catalysed by 6-phosphofructokinase 1: EW093_05970; ATP-dependent phosphofructokinase / diphosphate-dependent phosphofructokinase: EW093_10070.
4) D-Fructose 1,6-bisphosphate <=> Glycerone phosphate + D-Glyceraldehyde 3-phosphate (R01068, EC 4.1.2.13). Catalysed by fructose-bisphosphate aldolase, class II: fbaA (EW093_15315).
5) Glycerone phosphate <=> D-Glyceraldehyde 3-phosphate. D-Glyceraldehyde 3-phosphate <=> Glycerone phosphate (R01015, EC 5.3.1.1). Catalysed by triosephosphate isomerase (TIM): EW093_14480.
6) D-Glyceraldehyde 3-phosphate <=> 3-Phospho-D-glyceroyl phosphate. D-Glyceraldehyde 3-phosphate + Orthophosphate + NAD+ <=> 3-Phospho-D-glyceroyl phosphate + NADH + H+ (R01061, EC 1.2.1.12). Catalysed by glyceraldehyde 3-phosphate dehydrogenase (phosphorylating): EW093_14400.
7) 3-Phospho-D-glyceroyl phosphate <=> 3-Phospho-D-glycerate. ATP + 3-Phospho-D-glycerate <=> ADP + 3-Phospho-D-glyceroyl phosphate (R01512, EC 2.7.2.3). Catalysed by phosphoglycerate kinase: EW093_14475.
8) 3-Phospho-D-glycerate <=> 2-Phospho-D-glycerate. 2-Phospho-D-glycerate <=> 3-Phospho-D-glycerate (R01518, EC 5.4.2.12). Catalysed by 2,3-bisphosphoglycerate-independent phosphoglycerate mutase: EW093_01790.
9) 2-Phospho-D-glycerate <=> Phosphoenolpyruvate. 2-Phospho-D-glycerate <=> Phosphoenolpyruvate + H2O (R00658, EC 4.2.1.11). Catalysed by enolase 1/2/3: EW093_12125.
10) Phosphoenolpyruvate => Pyruvate. ATP + Pyruvate <=> ADP + Phosphoenolpyruvate (R00200, EC 2.7.1.40). Catalysed by pyruvate kinase: pyk (EW093_14150).

## Further reactions
D-Fructose 1,6-bisphosphate => D-Fructose 6-phosphate. D-Fructose 1,6-bisphosphate + H2O <=> D-Fructose 6-phosphate + Orthophosphate (R00762, EC 3.1.3.11). Catalysed by fructose-1,6-bisphosphatase III: EW093_05215.
Pyruvate <=> Acetyl-CoA. 2 Reduced ferredoxin + Acetyl-CoA + CO2 + 2 H+ <=> 2 Oxidized ferredoxin + Pyruvate + CoA (R01196, EC 1.2.7.1, 1.2.7.11). Catalysed by 2-oxoglutarate/2-oxoacid ferredoxin oxidoreductase subunit alpha: vorB (EW093_14365); 2-oxoglutarate/2-oxoacid ferredoxin oxidoreductase subunit beta: EW093_14370; pyruvate-ferredoxin/flavodoxin oxidoreductase: nifJ (EW093_05770).
Enzyme N6-(dihydrolipoyl)lysine <=> Enzyme N6-(lipoyl)lysine. Enzyme N6-(dihydrolipoyl)lysine + NAD+ <=> Enzyme N6-(lipoyl)lysine + NADH + H+ (R07618, EC 1.8.1.4). Catalysed by dihydrolipoyl dehydrogenase: lpdA (EW093_01910).
alpha-D-Glucose <=> beta-D-Glucose (R01602, EC 5.1.3.3). Catalysed by aldose 1-epimerase: EW093_02860, EW093_12805.
beta-D-Glucose => beta-D-Glucose 6-phosphate. ATP + beta-D-Glucose <=> ADP + beta-D-Glucose 6-phosphate (R01600, EC 2.7.1.2). Catalysed by glucokinase: EW093_10475.
alpha-D-Glucose 6-phosphate <=> beta-D-Glucose 6-phosphate (R02739, EC 5.3.1.9). Catalysed by glucose-6-phosphate isomerase: EW093_05960.
alpha-D-Glucose 6-phosphate <=> beta-D-Fructose 6-phosphate (R02740, EC 5.3.1.9). Catalysed by glucose-6-phosphate isomerase: EW093_05960.
D-Fructose 6-phosphate <=> D-Fructose 1,6-bisphosphate. Diphosphate + D-Fructose 6-phosphate <=> Orthophosphate + D-Fructose 1,6-bisphosphate (R00764, EC 2.7.1.90). Catalysed by diphosphate-dependent phosphofructokinase: EW093_15985; ATP-dependent phosphofructokinase / diphosphate-dependent phosphofructokinase: EW093_10070.
Pyruvate <=> Phosphoenolpyruvate. ATP + Pyruvate + Orthophosphate <=> AMP + Phosphoenolpyruvate + Diphosphate (R00206, EC 2.7.9.1). Catalysed by pyruvate, orthophosphate dikinase: EW093_03625.
Acetate => Acetyl-CoA. ATP + Acetate + CoA <=> AMP + Diphosphate + Acetyl-CoA (R00235, EC 6.2.1.1). Catalysed by acetyl-CoA synthetase: EW093_06350.
Acetaldehyde <=> Acetate. Acetaldehyde + NAD+ + H2O <=> Acetate + NADH + H+ (R00710, EC 1.2.1.3). Catalysed by aldehyde dehydrogenase (NAD+): EW093_05220.
Ethanol <=> Acetaldehyde. Ethanol + NAD+ <=> Acetaldehyde + NADH + H+ (R00754, EC 1.1.1.1). Catalysed by acetaldehyde dehydrogenase / alcohol dehydrogenase: adhE (EW093_12285).
D-Glucose 1-phosphate <=> alpha-D-Glucose 6-phosphate (R00959, EC 5.4.2.2). Catalysed by phosphoglucomutase: EW093_00405, EW093_12405.

This pathway is Glycolysis / Gluconeogenesis - Thiospirochaeta perfilievii.
KEGG pathway sper00010
Class: Metabolism > Carbohydrate metabolism

## Modules complete in this genome
Glycolysis, core module involving three-carbon compounds (M00002)
Glycolysis (Embden-Meyerhof pathway), glucose => pyruvate (M00001)
Pyruvate oxidation, pyruvate => acetyl-CoA (M00307)
